Nitrogen metabolism in Massilia putida 6NM 7T
Subsystem of EMBL GEMs Massilia putida 6NM 7T, a genome-scale metabolic model of Massilia putida 6NM 7T. It holds 9 reactions and 7 genes.
The model file names no subsystems; reactions are grouped by the subsystem or pathway that their identifiers have in BiGG, VMH, KEGG or MetaCyc, so a group may be only a fragment of its pathway.

- Allantoin + H2O → Allantoate + H+ in the cytosol. Allantoinase (EC 3.5.2.5), encoded by WP_075791776.1.
- Cyanate + 3 H+ + Bicarbonate → 2 CO2 + Ammonium in the cytosol. Cyanate aminohydrolase (EC 4.2.1.104), encoded by WP_075791190.1.
- CO2 + 5,10-Methylenetetrahydrofolate + NADH + Ammonium → Glycine + NAD+ + 5,6,7,8-Tetrahydrofolate in the cytosol. GLYCL 2 (EC 2.1.2.10), encoded by WP_075792016.1.
- CO2 + H2O ⇌ Carbonic acid in the cytosol. Carboxylic acid dissociation, encoded by WP_083685484.1.
- NADH + 2 Nitric oxide + 2 O2 → H+ + NAD+ + 2 Nitrate in the cytosol. Nitric oxide dioxygenase (EC 1.14.12.17), encoded by WP_075793577.1.
- 2 H+ + Nitrate + 2 Reduced ferredoxin → H2O + Nitrite + 2 Oxidized ferredoxin in the cytosol. Ferredoxin-nitrate reductase (EC 1.7.7.2), encoded by WP_075794844.1.
- NADPH + 2 Nitric oxide + 2 O2 → H+ + NADP+ + 2 Nitrate in the cytosol. Nitric oxide dioxygenase (EC 1.14.12.17), encoded by WP_075793577.1.
- 3 Menaquinol 8 [cytosol] + 2 H+ [periplasm] + Nitrite [periplasm] → 3 Menaquinone 8 [cytosol] + 2 H2O [periplasm] + Ammonium [periplasm]. Nitrite Reductase (Menaquinole-8, periplasm), no gene assigned.
- 2 H+ + H2O + (-)-Ureidoglycolate → CO2 + Glyoxylate + 2 Ammonium in the cytosol. Ureidoglycolate hydrolase (EC 3.5.3.19), encoded by WP_075793565.1.